Organism: Darwinula stevensoni. Proteins placed by automatic annotation (unreviewed entries).

Sub-pathway: (S)-lactate from pyruvate
Step 1 of 1: L-lactate dehydrogenase (EC 1.1.1.27). Genes: DSTB1V02_LOCUS3132 (A0A7R9A4P9)
  (S)-lactate + NAD(+) = pyruvate + NADH + H(+) [RHEA:23444]

Pathway: pyruvate fermentation to lactate (fermentation) in Darwinula stevensoni.
